CTP biosynthesis via de novo pathway in Legionella lansingensis

Class: Pyrimidine metabolism. Proteins placed by automatic annotation (unreviewed entries).

Sub-pathway: UDP from UMP (UMPK route)
Step 1 of 1: UMP kinase (EC 2.7.4.22). Genes: pyrH (Llan_2130, A0A0W0VGL2)
  UMP + ATP = UDP + ADP [RHEA:24400]

Sub-pathway: CTP from UDP
Step 2 of 2: CTP synthase (glutamine hydrolyzing) (EC 6.3.4.2). Genes: pyrG (Llan_2516, A0A0W0VEK2)
  UTP + L-glutamine + ATP + H2O = CTP + L-glutamate + ADP + phosphate + 2 H(+) [RHEA:26426]
  L-glutamine + H2O = L-glutamate + NH4(+) [RHEA:15889]
  UTP + NH4(+) + ATP = CTP + ADP + phosphate + 2 H(+) [RHEA:16597]
